DUMP biosynthesis in Plasmodium coatneyi

Class: Pyrimidine metabolism. Proteins placed by automatic annotation (unreviewed entries).

Sub-pathway: dUMP from dCTP (dUTP route)
Step 2 of 2: dUTP diphosphatase (EC 3.6.1.23). Genes: PCOAH_00026090 (A0A1B1E0A1)
  dUTP + H2O = dUMP + diphosphate + H(+) [RHEA:10248]
